Cell wall organisation > hemicellulose > xyloglucan > biosynthesis > galactosyltransferase (XLT2)
Avicennia marina, MapMan bin assignment (PLAZA 5.0)

Identifier: 21.2.1.1.6
Parent bin: Cell wall organisation > hemicellulose > xyloglucan > biosynthesis

Genes assigned to this bin (7):
- MSTRG.14894
- MSTRG.15367
- MSTRG.23705
- MSTRG.23706
- MSTRG.2845
- MSTRG.3454
- MSTRG.8792
